EMBL GEMs Tsukamurella paurometabola DSM 20162: Transport, Outer Membrane Porin
Organism: Tsukamurella paurometabola DSM 20162
62 reactions and 1 gene.
The model file names no subsystems; reactions are grouped by the subsystem or pathway that their identifiers have in BiGG, VMH, KEGG or MetaCyc, so a group may be only a fragment of its pathway.

reaction | equation | compartment | EC | gene rule | PMID
LalaDgluMdap (tripeptide) transport via diffusion (extracellular to periplasm) | L-alanine-D-glutamate-meso-2,6-diaminoheptanedioate [extracellular space] <=> L-alanine-D-glutamate-meso-2,6-diaminoheptanedioate [periplasm] | several | - | - | -
LalaDgluMdapDala (pentapeptide) transport via diffusion (extracellular to periplasm) | L-alanine-D-glutamate-meso-2,6-diaminoheptanedioate-D-alanine [extracellular space] <=> L-alanine-D-glutamate-meso-2,6-diaminoheptanedioate-D-alanine [periplasm] | several | - | - | -
L-alanine transport via diffusion (extracellular to periplasm) | L-Alanine [extracellular space] <=> L-Alanine [periplasm] | several | - | - | -
Allantoin transport via diffusion (extracellular to periplasm) | Allantoin [extracellular space] <=> Allantoin [periplasm] | several | - | - | -
AMP transport via diffusion (extracellular to periplasm) | AMP [extracellular space] <=> AMP [periplasm] | several | - | - | -
GlcNAc-anhMurNAc transport via diffusion (extracellular to periplasm) | N-Acetyl-D-glucosamine(anhydrous)N-Acetylmuramic acid [extracellular space] <=> N-Acetyl-D-glucosamine(anhydrous)N-Acetylmuramic acid [periplasm] | several | - | - | -
L-arabinose transport via diffusion (extracellular to periplasm) | L-Arabinose [extracellular space] <=> L-Arabinose [periplasm] | several | - | - | -
Arsenite transport via diffusion (extracellular to periplasm) | Arsenite [extracellular space] <=> Arsenite [periplasm] | several | - | - | -
Beta-alanine transport via diffusion (extracellular to periplasm) | Beta-Alanine [extracellular space] <=> Beta-Alanine [periplasm] | several | - | - | -
Butanesulfonate transport via diffusion (extracellular to periplasm) | Butanesulfonate [extracellular space] <=> Butanesulfonate [periplasm] | several | - | - | -
Calcium (Ca+2) transport via diffusion (extracellular to periplasm) | Calcium [extracellular space] <=> Calcium [periplasm] | several | 3.6.3.8 | - | -
Cadmium (Cd+2) transport via diffusion (extracellular to periplasm) | Cadmium [extracellular space] <=> Cadmium [periplasm] | several | - | - | -
Choline transport via diffusion (extracellular to periplasm) | Choline [extracellular space] <=> Choline [periplasm] | several | - | - | -
CMP transport via diffusion (extracellular to periplasm) | CMP [extracellular space] <=> CMP [periplasm] | several | - | - | -
Cobalt (Co+2) transport via diffusion (extracellular to periplasm) | Co2+ [extracellular space] <=> Co2+ [periplasm] | several | - | - | -
Cytidine transport via diffusion (extracellular to periplasm) | Cytidine [extracellular space] <=> Cytidine [periplasm] | several | - | - | -
DAMP transport via diffusion (extracellular to periplasm) | DAMP [extracellular space] <=> DAMP [periplasm] | several | - | - | -
D-arabinose transport via diffusion (extracellular to periplasm) | D Arabinose [extracellular space] <=> D Arabinose [periplasm] | several | - | WP_013128060.1 | -
Decanoate transport via diffusion (extracellular to periplasm) | Decanoate (n-C10:0) [extracellular space] <=> Decanoate (n-C10:0) [periplasm] | several | - | - | -
DCMP transport via diffusion (extracellular to periplasm) | DCMP [extracellular space] <=> DCMP [periplasm] | several | - | - | -
DGMP transport via diffusion (extracellular to periplasm) | DGMP [extracellular space] <=> DGMP [periplasm] | several | - | - | -
Deoxyguanosine transport via diffusion (extracellular to periplasm) | Deoxyguanosine [extracellular space] <=> Deoxyguanosine [periplasm] | several | - | - | -
D-serine transport via diffusion (extracellular to periplasm) | D-Serine [extracellular space] <=> D-Serine [periplasm] | several | - | - | -
DTMP transport via diffusion (extracellular to periplasm) | DTMP [extracellular space] <=> DTMP [periplasm] | several | - | - | -
Ethanesulfonate transport via diffusion (extracellular to periplasm) | Ethanesulfonate [extracellular space] <=> Ethanesulfonate [periplasm] | several | - | - | -
Iron (II) transport via diffusion (extracellular to periplasm) | Fe2+ [extracellular space] <=> Fe2+ [periplasm] | several | - | - | -
Formamide transport via diffusion extracellular to periplasm | Formamide [extracellular space] <=> Formamide [periplasm] | several | - | - | -
D-fructose transport via diffusion (extracellular to periplasm) | D-Fructose [extracellular space] <=> D-Fructose [periplasm] | several | - | - | -
Fumarate transport via diffusion (extracellular to periplasm) | Fumarate [extracellular space] <=> Fumarate [periplasm] | several | - | - | -
Glucose transport via diffusion (extracellular to periplasm) | D-Glucose [extracellular space] <=> D-Glucose [periplasm] | several | - | - | -
D-glucuronat transport via diffusion (extracellular to periplasm) | D-Glucuronate [extracellular space] <=> D-Glucuronate [periplasm] | several | - | - | -
Glycine betaine transport via diffusion (extracellular to periplasm) | Glycine betaine [extracellular space] <=> Glycine betaine [periplasm] | several | - | - | -
Glycine transport via diffusion (extracellular to periplasm) | Glycine [extracellular space] <=> Glycine [periplasm] | several | - | - | -
GMP transport via diffusion (extracellular to periplasm) | GMP [extracellular space] <=> GMP [periplasm] | several | - | - | -
Guanosine transport via diffusion (extracellular to periplasm) | Guanosine [extracellular space] <=> Guanosine [periplasm] | several | - | - | -
Glutathione transport via diffusion (extracellular to periplasm) | Reduced glutathione [extracellular space] <=> Reduced glutathione [periplasm] | several | - | - | -
H2O transport via diffusion (extracellular to periplasm) | H2O [extracellular space] <=> H2O [periplasm] | several | - | none (spontaneous) | -
3-hydroxycinnamic acid transport via diffusion (extracellular to periplasm) | 3-hydroxycinnamic acid [extracellular space] <=> 3-hydroxycinnamic acid [periplasm] | several | - | - | -
L-histidine transport via diffusion (extracellular to periplasm) | L-Histidine [extracellular space] <=> L-Histidine [periplasm] | several | - | - | -
3-(3-hydroxyphenyl)propionate transport via diffusion (extracellular to periplasm) | 3-(3-hydroxy-phenyl)propionate [extracellular space] <=> 3-(3-hydroxy-phenyl)propionate [periplasm] | several | - | - | -
IMP transport via diffusion (extracellular to periplasm) | IMP [extracellular space] <=> IMP [periplasm] | several | - | - | -
Inositol transport via diffusion (extracellular to periplasm) | Myo-Inositol [extracellular space] <=> Myo-Inositol [periplasm] | several | - | - | -
Isethionate transport via diffusion (extracellular to periplasm) | Isethionic acid [extracellular space] <=> Isethionic acid [periplasm] | several | - | - | -
Magnesium (Mg+2) transport via diffusion (extracellular to periplasm) | Magnesium [extracellular space] <=> Magnesium [periplasm] | several | - | - | -
Methanesulfonate transport via diffusion (extracellular to periplasm) | Methanesulfonate [extracellular space] <=> Methanesulfonate [periplasm] | several | - | - | -
Ammonia transport via diffusion (extracellular to periplasm) | Ammonium [extracellular space] <=> Ammonium [periplasm] | several | - | none (spontaneous) | -
Oxaloacetate transport via diffusion extracellular to periplasm | Oxaloacetate [extracellular space] <=> Oxaloacetate [periplasm] | several | 5.3.2.2 | - | -
Octanoate transport via diffusion (extracellular to periplasm) | Octanoate (n-C8:0) [extracellular space] <=> Octanoate (n-C8:0) [periplasm] | several | - | - | -
Orotate transport via diffusion (extracellular to periplasm) | Orotate [extracellular space] <=> Orotate [periplasm] | several | - | - | -
Phenethylacetaldehyde transport via diffusion (extracellular to periplasm) | Phenylacetaldehyde [extracellular space] <=> Phenylacetaldehyde [periplasm] | several | - | - | -
Phosphonate transport via diffusion (extracellular to periplasm) | Phosphonate [extracellular space] <=> Phosphonate [periplasm] | several | - | - | -
Putrescine transport via diffusion (extracellular to periplasm) | Putrescine [extracellular space] <=> Putrescine [periplasm] | several | - | - | -
Ribose transport via diffusion (extracellular to periplasm) | D-Ribose [extracellular space] <=> D-Ribose [periplasm] | several | - | - | -
Shikimate transport via diffusion (extracellular to periplasm) | Shikimate [extracellular space] <=> Shikimate [periplasm] | several | - | - | -
Sulfoaceate transport via diffusion (extracellular to periplasm) | Sulfoacetate [extracellular space] <=> Sulfoacetate [periplasm] | several | - | - | -
D-tartrate transport via diffusion (extracellular to periplasm) | D-tartrate [extracellular space] <=> D-tartrate [periplasm] | several | - | - | -
Taurine transport via diffusion (extracellular to periplasm) | Taurine [extracellular space] <=> Taurine [periplasm] | several | - | - | -
Thymidine transport via diffusion (extracellular to periplasm) | Thymidine [extracellular space] <=> Thymidine [periplasm] | several | - | - | -
UMP transport via diffusion (extracellular to periplasm) | UMP [extracellular space] <=> UMP [periplasm] | several | - | - | -
XMP transport via diffusion (extracellular to periplasm) | Xanthosine 5'-phosphate [extracellular space] <=> Xanthosine 5'-phosphate [periplasm] | several | - | - | -
Xanthosine transport via diffusion (extracellular to periplasm) | Xanthosine [extracellular space] <=> Xanthosine [periplasm] | several | - | - | -
D-xylose transport via diffusion (extracellular to periplasm) | D-Xylose [extracellular space] <=> D-Xylose [periplasm] | several | - | - | -